Mc4r
Organism: Rattus norvegicus (translated from human by orthology)
Modification: phosphorylation
Evidence: text mining, prediction, high-throughput screens or automatic expansion of pathway diagrams; not curated as such by hand; the effect may be indirect
Protein name: Melanocortin receptor 4

Proteins and sites reported downstream:
Ppp1r1b: Thr34 [REACH; PMID 22342812]